Organism: Helianthus annuus
Source: MapMan bin assignment (PLAZA 5.0)

Genes assigned to this bin (1):
- HanXRQChr06g0183211

MapMan bin: Nucleotide metabolism > pyrimidines > catabolism > pseudouridine catabolic pathway > pseudouridine monophosphate glycosylase (PUMY)
Identifier: 6.2.4.7.2
Parent bin: Nucleotide metabolism > pyrimidines > catabolism > pseudouridine catabolic pathway
